Phospholipid metabolism in Paenibacillus taihuensis

Class: Lipid metabolism. Proteins placed by automatic annotation (unreviewed entries).

Member: acyl phosphate:glycerol-3-phosphate acyltransferase (EC 2.3.1.275). Genes: plsY (A8990_11841, A0A3D9RNY1), plsY (A8990_10152, A0A3D9SRC0)
  an acyl phosphate + sn-glycerol 3-phosphate = a 1-acyl-sn-glycero-3-phosphate + phosphate [RHEA:34075]
Member: phosphate acyltransferase (EC 2.3.1.274). Genes: plsX (A8990_101169, A0A3D9SN57)
  a fatty acyl-[ACP] + phosphate = an acyl phosphate + holo-[ACP] [RHEA:42292]
